Biosynthesis of various plant secondary metabolites - Caldilinea aerophila
KEGG pathway cap00999
Organism: Caldilinea aerophila (Prokaryotes > Bacteria > Chloroflexota > Caldilinea)
Projected from a reference pathway through KEGG orthologs, so not all of it need apply to this organism.
Class: Metabolism > Biosynthesis of other secondary metabolites

## Reactions
* L-Methionine => S-Adenosyl-L-methionine. Orthophosphate + Diphosphate + S-Adenosyl-L-methionine <=> ATP + L-Methionine + H2O (R00177, EC 2.5.1.6). Catalysed by S-adenosylmethionine synthetase: metK (CLDAP_17770).
* cis-beta-D-Glucosyl-2-hydroxycinnamate => cis-2-Hydroxycinnamate. cis-beta-D-Glucosyl-2-hydroxycinnamate + H2O <=> cis-2-Hydroxycinnamate + D-Glucose (R04998, EC 3.2.1.21). Catalysed by beta-glucosidase: CLDAP_09520; beta-glucosidase: CLDAP_00330, CLDAP_02840.
* 3-Dehydroshikimate => 3,5-Dehydroshikimate. 3-Dehydroshikimate + NADP+ <=> 3,5-Dehydroshikimate + NADPH + H+ (R12885, EC 1.1.1.25). Catalysed by shikimate dehydrogenase: aroE (CLDAP_13020).
